# Lipid metabolism > galactolipid and sulfolipid biosynthesis > plastidial UDP-glucose pyrophosphorylase

Organism: Aegilops tauschii
Source: MapMan bin assignment (PLAZA 5.0)

Genes assigned to this bin (1):
- AET1Gv20702500

Identifier: 5.3.5
Parent bin: Lipid metabolism > galactolipid and sulfolipid biosynthesis
